A KEGG organism pathway
Organism: Cygnus atratus (black swan) (Eukaryotes > Animals > Birds > Anseriformes)
Genes are placed on KEGG's reference pathway by orthology. The organism may not use every step.

[Interactions and regulation (reference wiring, genes placed by orthology)]
  CUBN binds AMN.
  Cyanocobalamin/Methylcobalamin/Cobamide coenzyme binds the complex of CBLIF + CUBN.
  CBLIF binds Cyanocobalamin/Methylcobalamin/Cobamide coenzyme.
  CBLIF dissociates from Cyanocobalamin/Methylcobalamin/Cobamide coenzyme.
  Cyanocobalamin/Methylcobalamin/Cobamide coenzyme binds MMACHC.
  TCN2 binds Cyanocobalamin/Methylcobalamin/Cobamide coenzyme.
  Retinol binds RBP2.

[Genes]
  LRAT (118249132): lecithin retinol acyltransferase [K00678; EC 2.3.1.135]
  BTD (118252780): biotinidase [K01435; EC 3.5.1.12]
  118249049: multidrug resistance-associated protein 1 isoform X1 [K05665; EC 7.6.2.3]
  ABCD4 (118244655): lysosomal cobalamin transporter ABCD4 isoform X1 [K05678; EC 7.6.2.8]
  APOA1 (118252362): apolipoprotein A-I [K08757]
  APOA4 (118252360): apolipoprotein A-IV [K08760]
  SCARB1 (118257261): scavenger receptor class B member 1 [K13885]
  118248632: inactive pancreatic lipase-related protein 1-like [K14073; EC 3.1.1.3]
  SLC5A6 (118259034): sodium-dependent multivitamin transporter [K14386]
  APOB (118254705): apolipoprotein B-100 [K14462]
  118245982: putative N-acetylated-alpha-linked acidic dipeptidase isoform X1 [K14592; EC 3.4.17.21]
  SLC19A1 (118260163): reduced folate transporter isoform X1 [K14609]
  SLC19A2 (118245105): thiamine transporter 1 isoform X1 [K14610]
  118247042: thiamine transporter 2-like [K14610]
  118247092: thiamine transporter 2-like [K14610]
  118250551: solute carrier family 23 member 1-like [K14611]
  SLC23A1 (118256160): solute carrier family 23 member 1 [K14611]
  SLC46A1 (118255052): proton-coupled folate transporter [K14613]
  CBLIF (118244318): gastric intrinsic factor [K14615]
  CUBN (118247394): LOW QUALITY PROTEIN: cubilin [K14616]
  LMBRD1 (118246157): LMBR1 domain-containing protein 1 [K14617]
  MMACHC (118243258): cyanocobalamin reductase / alkylcobalamin dealkylase [K14618; EC 1.16.1.6, 2.5.1.151]
  TCN2 (118260674): transcobalamin-2 [K14619]
  SLC52A3 (118258355): solute carrier family 52, riboflavin transporter, member 3 isoform X1 [K14620]
  PLB1 (118254025): phospholipase B1, membrane-associated [K14621; EC 3.1.1.4, 3.1.1.5]
  RBP2 (118247084): retinol binding protein 2 [K14622]
  AMN (118250290): protein amnionless [K18259]

Name of this pathway: Vitamin digestion and absorption - Cygnus atratus (black swan)
KEGG pathway cata04977
Class: Organismal Systems > Digestive system
